Pyruvate oxidation in secondary endosymbiont of Ctenarytaina eucalypti

Genome GCF_000287335.1 (Gammaproteobacteria); 2 of 10 orthologous groups present.

- AceF, Pyruvate/2-oxoglutarate dehydrogenase complex, dihydrolipoamide acyltransferase (E2) component (COG0508; EC 2.3.1.12): A359_RS00285 (WP_014887771.1, 394 aa), A359_RS02340 (WP_014888255.1, 496 aa)
  N(6)-[(R)-dihydrolipoyl]-L-lysyl-[protein] + acetyl-CoA = N(6)-[(R)-S(8)-acetyldihydrolipoyl]-L-lysyl-[protein] + CoA
- AceE, Pyruvate dehydrogenase complex, dehydrogenase (E1) component (COG2609; EC 1.2.4.1): A359_RS02335 (WP_014888254.1, 891 aa)
  N(6)-[(R)-lipoyl]-L-lysyl-[protein] + pyruvate + H(+) = N(6)-[(R)-S(8)-acetyldihydrolipoyl]-L-lysyl-[protein] + CO2
Not found in this genome: AcoB (COG0022), PorA (COG0674), PorB (COG1013), PorG (COG1014), AcoA (COG1071), PorD (COG1144), PflD (COG1882), PDC1 (COG3961)
